Glyoxylate cycle in Leucobacter chromiiresistens

Class: Carbohydrate metabolism. Proteins placed by automatic annotation (unreviewed entries).

Sub-pathway: (S)-malate from isocitrate
Step 2 of 2: malate synthase (EC 2.3.3.9). Genes: NS354_04465 (A0A147EQK1)
  glyoxylate + acetyl-CoA + H2O = (S)-malate + CoA + H(+) [RHEA:18181]
